A KEGG organism pathway
Organism: Methanosarcina hadiensis (Prokaryotes > Archaea > Methanobacteriota > Methanosarcina)
Derived from the reference map by orthology, which does not show that the pathway is active here.
Only part of this genome's gene assignments is listed here.

[Genes]
* nudC (RSJ42_09655): NAD+ diphosphatase [K03426; EC 3.6.1.22]
* RSJ42_00780: catalase [K03781; EC 1.11.1.6]

The pathway described above: Peroxisome - Methanosarcina hadiensis
KEGG pathway mhab04146
Class: Cellular Processes > Transport and catabolism
